Organism: Gymnodraco acuticeps. Proteins placed by automatic annotation (unreviewed entries).

Other members. Genes: LOC117532690 (A0A6P8SP42), LOC117533272 (A0A6P8SPZ4), LOC117538909 (A0A6P8TRD4), LOC117547737 (A0A6P8UBW5), LOC117544010 (A0A6P8UST8), LOC117548675 (A0A6P8UUC7), LOC117554589 (A0A6P8V3Y2), LOC117557322 (A0A6P8VFD3), LOC117557581 (A0A6P8VG86), LOC117554941 (A0A6P8VGS3), LOC117557579 (A0A6P8VQR1), LOC117562461 (A0A6P8VYC3), LOC117554943 (A0A6P8WDC8)

Pathway: oxidative phosphorylation (energy metabolism) in Gymnodraco acuticeps.
